A KEGG organism pathway
Organism: Agromyces marinus (Prokaryotes > Bacteria > Actinomycetota > Agromyces)
Genes are placed on KEGG's reference pathway by orthology. The organism may not use every step.
Only part of this genome's gene assignments is listed here.

## Reactions
- (6Z,9Z,12Z,15Z,18Z,21Z)-Tetracosahexaenoyl-CoA => (2E,6Z,9Z,12Z,15Z,18Z,21Z)-Tetracosaheptaenoyl-CoA. (6Z,9Z,12Z,15Z,18Z,21Z)-Tetracosahexaenoyl-CoA + Oxygen <=> (2E,6Z,9Z,12Z,15Z,18Z,21Z)-Tetracosaheptaenoyl-CoA + Hydrogen peroxide (R07934, EC 1.3.3.6). Catalysed by acyl-CoA oxidase: DSM26151_24650.
- (6Z,9Z,12Z,15Z,18Z)-Tetracosapentaenoyl-CoA => (2E,6Z,9Z,12Z,15Z,18Z)-Tetracosahexaenoyl-CoA. (6Z,9Z,12Z,15Z,18Z)-Tetracosapentaenoyl-CoA + Oxygen <=> (2E,6Z,9Z,12Z,15Z,18Z)-Tetracosahexaenoyl-CoA + Hydrogen peroxide (R07950, EC 1.3.3.6). Catalysed by acyl-CoA oxidase: DSM26151_24650.
- Palmitoyl-CoA => Hexadecanoic acid. Palmitoyl-CoA + H2O <=> CoA + Hexadecanoic acid (R01274, EC 3.1.2.20). Catalysed by acyl-CoA thioesterase II: tesB (DSM26151_17050).

The pathway described above: Biosynthesis of unsaturated fatty acids - Agromyces marinus
KEGG pathway amau01040
Class: Metabolism > Lipid metabolism
